Glyoxylate and dicarboxylate metabolism in Eggerthella lenta 1356FAA
Subsystem of AGORA2 Eggerthella lenta 1356FAA, a genome-scale metabolic model of Eggerthella lenta 1356FAA, version 2.01. It holds 7 reactions and 50 genes.

1. 2-Hydroxy-3-oxoadipate glyoxylate-lyase (carboxylating) (2H3OGL)
   2-Hydroxy-3-oxoadipate + CO2 ⇌ 2-Oxoglutarate + glyoxylate + H+  (cytosol)
   Genes: Eggerthella_lenta_1356FAA.CDS.1338 or Eggerthella_lenta_1356FAA.CDS.1338_CDS

2. Glyoxylate Oxidase (GLXO1)
   glyoxylate + H2O + NAD+ → 2 H+ + NADH + oxalate(2-)  (cytosol)
   Genes: Eggerthella_lenta_1356FAA.CDS.2591 or Eggerthella_lenta_1356FAA.CDS.2591_CDS

3. Formate Dehydrogenase (FDH), EC 1.2.1.2
   Formate + NAD+ → CO2 + NADH  (cytosol)
   Genes: (Eggerthella_lenta_1356FAA.CDS.3051 or Eggerthella_lenta_1356FAA.CDS.3050 or Eggerthella_lenta_1356FAA.CDS.3051_CDS or Eggerthella_lenta_1356FAA.CDS.3050_CDS) or (Eggerthella_lenta_1356FAA.CDS.2255 or Eggerthella_lenta_1356FAA.CDS.2255_CDS) or (Eggerthella_lenta_1356FAA.CDS.1098_CDS or Eggerthella_lenta_1356FAA.CDS.2833_CDS or Eggerthella_lenta_1356FAA.CDS.269 or Eggerthella_lenta_1356FAA.CDS.2141 or Eggerthella_lenta_1356FAA.CDS.1162 or Eggerthella_lenta_1356FAA.CDS.1162_CDS or Eggerthella_lenta_1356FAA.CDS.1420 or Eggerthella_lenta_1356FAA.CDS.2141_CDS or Eggerthella_lenta_1356FAA.CDS.1420_CDS or Eggerthella_lenta_1356FAA.CDS.2815 or Eggerthella_lenta_1356FAA.CDS.855 or Eggerthella_lenta_1356FAA.CDS.1395 or Eggerthella_lenta_1356FAA.CDS.2815_CDS or Eggerthella_lenta_1356FAA.CDS.1066 or Eggerthella_lenta_1356FAA.CDS.2113_CDS or Eggerthella_lenta_1356FAA.CDS.1078_CDS or Eggerthella_lenta_1356FAA.CDS.855_CDS or Eggerthella_lenta_1356FAA.CDS.2833 or Eggerthella_lenta_1356FAA.CDS.1395_CDS or Eggerthella_lenta_1356FAA.CDS.1098 or Eggerthella_lenta_1356FAA.CDS.2945 or Eggerthella_lenta_1356FAA.CDS.2146_CDS or Eggerthella_lenta_1356FAA.CDS.2113 or Eggerthella_lenta_1356FAA.CDS.269_CDS or Eggerthella_lenta_1356FAA.CDS.1066_CDS or Eggerthella_lenta_1356FAA.CDS.2146 or Eggerthella_lenta_1356FAA.CDS.1078 or Eggerthella_lenta_1356FAA.CDS.2945_CDS) or (Eggerthella_lenta_1356FAA.CDS.3257 or Eggerthella_lenta_1356FAA.CDS.3257_CDS)

4. Glycoaldehyde:CO2 ligase (GCALDL), EC 4.1.1.40
   CO2 + glycolaldehyde → H+ + 3-hydroxypyruvate  (cytosol)
   Genes: Eggerthella_lenta_1356FAA.CDS.516 or Eggerthella_lenta_1356FAA.CDS.1780 or Eggerthella_lenta_1356FAA.CDS.1780_CDS or Eggerthella_lenta_1356FAA.CDS.516_CDS

5. Glycerate Kinase (GLYCK2), EC 2.7.1.165, 2.7.1.31
   ATP + D-glycerate → D-Glycerate 2-phosphate + ADP + H+  (cytosol)
   Genes: Eggerthella_lenta_1356FAA.CDS.1358_CDS or Eggerthella_lenta_1356FAA.CDS.1358

6. Phosphoglycolate Phosphatase (PGLYCP), EC 3.1.3.18
   2-phosphonatoglycolate(3-) + H2O → glycolate + phosphate  (cytosol)
   Genes: Eggerthella_lenta_1356FAA.CDS.1459_CDS or Eggerthella_lenta_1356FAA.CDS.1459

7. L(+)-tartrate dehydratase (TARTD), EC 4.2.1.32
   L-tartrate → H2O + Oxaloacetate  (cytosol)
   Genes: Eggerthella_lenta_1356FAA.CDS.707 or Eggerthella_lenta_1356FAA.CDS.707_CDS

Genes: Eggerthella_lenta_1356FAA.CDS.1338, Eggerthella_lenta_1356FAA.CDS.1338_CDS, Eggerthella_lenta_1356FAA.CDS.3051, Eggerthella_lenta_1356FAA.CDS.3050, Eggerthella_lenta_1356FAA.CDS.3051_CDS, Eggerthella_lenta_1356FAA.CDS.3050_CDS, Eggerthella_lenta_1356FAA.CDS.2255, Eggerthella_lenta_1356FAA.CDS.2255_CDS, Eggerthella_lenta_1356FAA.CDS.1098_CDS, Eggerthella_lenta_1356FAA.CDS.2833_CDS, Eggerthella_lenta_1356FAA.CDS.269, Eggerthella_lenta_1356FAA.CDS.2141, Eggerthella_lenta_1356FAA.CDS.1162, Eggerthella_lenta_1356FAA.CDS.1162_CDS, Eggerthella_lenta_1356FAA.CDS.1420, Eggerthella_lenta_1356FAA.CDS.2141_CDS, Eggerthella_lenta_1356FAA.CDS.1420_CDS, Eggerthella_lenta_1356FAA.CDS.2815, Eggerthella_lenta_1356FAA.CDS.855, Eggerthella_lenta_1356FAA.CDS.1395, Eggerthella_lenta_1356FAA.CDS.2815_CDS, Eggerthella_lenta_1356FAA.CDS.1066, Eggerthella_lenta_1356FAA.CDS.2113_CDS, Eggerthella_lenta_1356FAA.CDS.1078_CDS, Eggerthella_lenta_1356FAA.CDS.855_CDS, Eggerthella_lenta_1356FAA.CDS.2833, Eggerthella_lenta_1356FAA.CDS.1395_CDS, Eggerthella_lenta_1356FAA.CDS.1098, Eggerthella_lenta_1356FAA.CDS.2945, Eggerthella_lenta_1356FAA.CDS.2146_CDS, Eggerthella_lenta_1356FAA.CDS.2113, Eggerthella_lenta_1356FAA.CDS.269_CDS, Eggerthella_lenta_1356FAA.CDS.1066_CDS, Eggerthella_lenta_1356FAA.CDS.2146, Eggerthella_lenta_1356FAA.CDS.1078, Eggerthella_lenta_1356FAA.CDS.2945_CDS, Eggerthella_lenta_1356FAA.CDS.3257, Eggerthella_lenta_1356FAA.CDS.3257_CDS, Eggerthella_lenta_1356FAA.CDS.516, Eggerthella_lenta_1356FAA.CDS.1780, Eggerthella_lenta_1356FAA.CDS.1780_CDS, Eggerthella_lenta_1356FAA.CDS.516_CDS, Eggerthella_lenta_1356FAA.CDS.2591, Eggerthella_lenta_1356FAA.CDS.2591_CDS, Eggerthella_lenta_1356FAA.CDS.1358_CDS, Eggerthella_lenta_1356FAA.CDS.1358, Eggerthella_lenta_1356FAA.CDS.1459_CDS, Eggerthella_lenta_1356FAA.CDS.1459, Eggerthella_lenta_1356FAA.CDS.707, Eggerthella_lenta_1356FAA.CDS.707_CDS